Riboflavin biosynthesis in Shewanella woodyi ATCC 51908

Class: Cofactor biosynthesis. Proteins placed by automatic annotation (unreviewed entries).

Sub-pathway: 2-hydroxy-3-oxobutyl phosphate from D-ribulose 5-phosphate
Step 1 of 1: 3,4-dihydroxy-2-butanone-4-phosphate synthase (EC 4.1.99.12). Genes: ribB (Swoo_1384, B1KJK3)
  D-ribulose 5-phosphate = (2S)-2-hydroxy-3-oxobutyl phosphate + formate + H(+) [RHEA:18457]

Sub-pathway: 5-amino-6-(D-ribitylamino)uracil from GTP
Step 2 of 4: diaminohydroxyphosphoribosylaminopyrimidine deaminase (EC 3.5.4.26); 5-amino-6-(5-phosphoribosylamino)uracil reductase (EC 1.1.1.193). Genes: Swoo_1382 (B1KJK1)
  2,5-diamino-6-hydroxy-4-(5-phosphoribosylamino)-pyrimidine + H2O + H(+) = 5-amino-6-(5-phospho-D-ribosylamino)uracil + NH4(+) [RHEA:21868]
  5-amino-6-(5-phospho-D-ribitylamino)uracil + NADP(+) = 5-amino-6-(5-phospho-D-ribosylamino)uracil + NADPH + H(+) [RHEA:17845]
